Pathway: Pyruvate metabolism - Vagococcus lutrae
KEGG pathway vlu00620
Organism: Vagococcus lutrae (Prokaryotes > Bacteria > Bacilli > Vagococcus)
Derived from the reference map by orthology, which does not show that the pathway is active here.
Class: Metabolism > Carbohydrate metabolism

[Pyruvate oxidation, pyruvate => acetyl-CoA (module M00307, complete in this genome)]
(1) Pyruvate + Thiamin diphosphate => 2-(alpha-Hydroxyethyl)thiamine diphosphate. Pyruvate + Thiamin diphosphate <=> 2-(alpha-Hydroxyethyl)thiamine diphosphate + CO2 (R00014, EC 1.2.4.1). Catalysed by pyruvate dehydrogenase E1 component subunit alpha: pdhA (M2919_00510), pdhA (M2919_02980); pyruvate dehydrogenase E1 component subunit beta: M2919_00515, M2919_02975.
(2) 2-(alpha-Hydroxyethyl)thiamine diphosphate + Enzyme N6-(lipoyl)lysine <=> [Dihydrolipoyllysine-residue acetyltransferase] S-acetyldihydrolipoyllysine + Thiamin diphosphate (R03270, EC 1.2.4.1). Catalysed by pyruvate dehydrogenase E1 component subunit alpha: pdhA; pyruvate dehydrogenase E1 component subunit beta: M2919_00515, M2919_02975.
(3) [Dihydrolipoyllysine-residue acetyltransferase] S-acetyldihydrolipoyllysine <=> Acetyl-CoA + Enzyme N6-(dihydrolipoyl)lysine. Acetyl-CoA + Enzyme N6-(dihydrolipoyl)lysine <=> CoA + [Dihydrolipoyllysine-residue acetyltransferase] S-acetyldihydrolipoyllysine (R02569, EC 2.3.1.12). Catalysed by pyruvate dehydrogenase E2 component (dihydrolipoyllysine-residue acetyltransferase): M2919_00520, M2919_02970, M2919_04630.
- Alternative to steps 1-3: Pyruvate => Acetyl-CoA. Pyruvate + CoA + NAD+ <=> Acetyl-CoA + CO2 + NADH + H+ (R00209, EC 1.2.1.104). Catalysed by pyruvate dehydrogenase E1 component subunit alpha: pdhA; pyruvate dehydrogenase E1 component subunit beta: M2919_00515, M2919_02975; dihydrolipoyl dehydrogenase: lpdA (M2919_00525), lpdA (M2919_02365), lpdA (M2919_04645); pyruvate dehydrogenase E2 component (dihydrolipoyllysine-residue acetyltransferase): M2919_00520, M2919_02970, M2919_04630.
(4) Enzyme N6-(dihydrolipoyl)lysine <=> Enzyme N6-(lipoyl)lysine. Enzyme N6-(dihydrolipoyl)lysine + NAD+ <=> Enzyme N6-(lipoyl)lysine + NADH + H+ (R07618, EC 1.8.1.4). Catalysed by dihydrolipoyl dehydrogenase: lpdA.

[Phosphate acetyltransferase-acetate kinase pathway, acetyl-CoA => acetate (module M00579, complete in this genome)]
(1) Acetyl-CoA <=> Acetyl phosphate. Acetyl-CoA + Orthophosphate <=> CoA + Acetyl phosphate (R00230, EC 2.3.1.8). Catalysed by phosphate acetyltransferase: pta (M2919_06310).
(2) Acetyl phosphate <=> Acetate. ATP + Acetate <=> ADP + Acetyl phosphate (R00315, EC 2.7.2.1). Catalysed by acetate kinase: M2919_05020.

[Further reactions]
- Pyruvate <=> Phosphoenolpyruvate. ATP + Pyruvate + Orthophosphate <=> AMP + Phosphoenolpyruvate + Diphosphate (R00206, EC 2.7.9.1). Catalysed by pyruvate, orthophosphate dikinase: ppdK (M2919_05075).
- Phosphoenolpyruvate => Pyruvate. ATP + Pyruvate <=> ADP + Phosphoenolpyruvate (R00200, EC 2.7.1.40). Catalysed by pyruvate kinase: pyk (M2919_00905).
- Acetyl phosphate => Acetate. Acetyl phosphate + H2O <=> Acetate + Orthophosphate (R00317, EC 3.6.1.7). Catalysed by acylphosphatase: M2919_00650.
- Acetyl-CoA + Formate <=> Pyruvate. Acetyl-CoA + Formate <=> CoA + Pyruvate (R00212, EC 2.3.1.54). Catalysed by formate C-acetyltransferase: pflB (M2919_02325).
- Acetyl-CoA => Acetoacetyl-CoA. 2 Acetyl-CoA <=> CoA + Acetoacetyl-CoA (R00238, EC 2.3.1.9). Catalysed by acetyl-CoA C-acetyltransferase: M2919_08380.
- (S)-Malate <=> Pyruvate. (S)-Malate + NAD+ <=> Pyruvate + CO2 + NADH + H+ (R00214, EC 1.1.1.38). Catalysed by malate dehydrogenase (oxaloacetate-decarboxylating): M2919_08595.
- Pyruvate => Oxaloacetate. ATP + Pyruvate + HCO3- <=> ADP + Orthophosphate + Oxaloacetate (R00344, EC 6.4.1.1). Catalysed by pyruvate carboxylase: M2919_09560.
- Acetyl-CoA => Malonyl-CoA. ATP + Acetyl-CoA + HCO3- <=> ADP + Orthophosphate + Malonyl-CoA (R00742, EC 6.4.1.2). Catalysed by acetyl-CoA carboxylase, biotin carboxylase subunit: M2919_03005; acetyl-CoA carboxylase carboxyl transferase subunit alpha: M2919_02995; acetyl-CoA carboxylase carboxyl transferase subunit beta: accD (M2919_03000); acetyl-CoA carboxylase biotin carboxyl carrier protein: accB (M2919_03015).
- (R)-Lactate <=> Pyruvate. (R)-Lactate + NAD+ <=> Pyruvate + NADH + H+ (R00704, EC 1.1.1.28). Catalysed by D-lactate dehydrogenase: M2919_03500.
- Phosphoenolpyruvate => Pyruvate. Nucleoside triphosphate + Pyruvate <=> NDP + Phosphoenolpyruvate (R02320, EC 2.7.1.40). Catalysed by pyruvate kinase: pyk.
- (S)-Malate <=> Fumarate. (S)-Malate <=> Fumarate + H2O (R01082, EC 4.2.1.2). Catalysed by fumarate hydratase, class II: M2919_08600.
- (S)-Lactate <=> Pyruvate. (S)-Lactate + NAD+ <=> Pyruvate + NADH + H+ (R00703, EC 1.1.1.27). Catalysed by L-lactate dehydrogenase: M2919_02030.
- Acetaldehyde <=> Acetyl-CoA. Acetaldehyde + CoA + NAD+ <=> Acetyl-CoA + NADH + H+ (R00228, EC 1.2.1.10). Catalysed by acetaldehyde dehydrogenase / alcohol dehydrogenase: adhE (M2919_04865).
- Ethanol <=> Acetaldehyde. Ethanol + NAD+ <=> Acetaldehyde + NADH + H+ (R00754, EC 1.1.1.1). Catalysed by acetaldehyde dehydrogenase / alcohol dehydrogenase: adhE.
- (R)-S-Lactoylglutathione => (R)-Lactate. (R)-S-Lactoylglutathione + H2O <=> Glutathione + (R)-Lactate (R01736, EC 3.1.2.6). Catalysed by hydroxyacylglutathione hydrolase: M2919_08360.
- Methylglyoxal <=> (S)-Lactaldehyde. (S)-Lactaldehyde + NADP+ <=> Methylglyoxal + NADPH + H+ (R02260, EC 1.1.1.283). Catalysed by methylglyoxal/glyoxal reductase: M2919_08580.
- (R)-S-Lactoylglutathione <=> Methylglyoxal. (R)-S-Lactoylglutathione <=> Glutathione + Methylglyoxal (R02530, EC 4.4.1.5). Catalysed by lactoylglutathione lyase: M2919_00395.

[Compounds on the reference map, across all species]
Pyruvate; Acetyl-CoA; Acetate; Oxaloacetate; Succinate; Formate; Thiamin diphosphate; Phosphoenolpyruvate; Malonyl-CoA; Acetaldehyde; Fumarate; (S)-Malate; (S)-Lactate; Acetyl phosphate; (R)-Lactate; Acetoacetyl-CoA; (S)-Lactaldehyde; Ethanol; Methylglyoxal; (R)-Lactaldehyde; (R)-2-Hydroxybutane-1,2,4-tricarboxylate; (R)-2-Ethylmalate; alpha-Isopropylmalate; Acetylenedicarboxylate; (R)-S-Lactoylglutathione; 2-Hydroxyethylenedicarboxylate; 2-(alpha-Hydroxyethyl)thiamine diphosphate; Acetyl adenylate; 2-Propylmalate; Enzyme N6-(lipoyl)lysine; Enzyme N6-(dihydrolipoyl)lysine; [Dihydrolipoyllysine-residue acetyltransferase] S-acetyldihydrolipoyllysine

[Modules complete in this genome]
- Phosphate acetyltransferase-acetate kinase pathway, acetyl-CoA => acetate (M00579)
- Pyruvate oxidation, pyruvate => acetyl-CoA (M00307)

[Related pathways]
- Glycolysis / Gluconeogenesis; Citrate cycle (TCA cycle); Fatty acid biosynthesis; Alanine, aspartate and glutamate metabolism; Glycine, serine and threonine metabolism; Valine, leucine and isoleucine biosynthesis; Lysine biosynthesis; Glyoxylate and dicarboxylate metabolism; Propanoate metabolism; Butanoate metabolism; Nicotinate and nicotinamide metabolism
